Aldob
Organism: Rattus norvegicus (translated from human by orthology)
Identifier: A0A0G2K9U5

Regulation collected from pathway and interaction resources:
Hnf4a acts on Aldob [SPIKE; PMID 15933209]
Signalling regulators without a cited paper, each activates Aldob: A6K7B1, Hnf1b [Wang]
Dbp (D site-binding protein) induces transcription of Aldob [ExTRI, SIGNOR, TRRUST, DoRothEA confidence D; PMID 7843280, 8165139, 8383844]
Foxm1 represses transcription of Aldob [ExTRI, NTNU.Curated; PMID 1956774, 7843280, 8383844]
Hnf1b (Hepatocyte nuclear factor 1-beta) represses transcription of Aldob [ExTRI, GEREDB, NTNU.Curated; PMID 7843280, 8383844]
Hnf4a induces transcription of Aldob [ARACNe-GTEx, DoRothEA-A, ExTRI, ORegAnno, PAZAR, DoRothEA confidence A; PMID 15933209, 19252740]
A0A8I6APA0 induces transcription of Aldob [SIGNOR; PMID 16891307]
Ppargc1a induces transcription of Aldob [SIGNOR, TRRUST; PMID 16891307]
Binding partners, no direction known: A6HZ05 [Lit-BM-17, SPIKE; PMID 18000879]; Aldob [HINT, HPRD; PMID 11679716, 12464284, 15733923]; Bbs7 [Lit-BM-17, SPIKE; PMID 18000879]